Organism: Kingella negevensis. Proteins placed by automatic annotation (unreviewed entries).

Sub-pathway: nicotinate D-ribonucleotide from nicotinate
Step 1 of 1: nicotinate phosphoribosyltransferase (EC 6.3.4.21). Genes: pncB2 (KEBURONENSIS_01095, A0A238HF73)
  5-phospho-alpha-D-ribose 1-diphosphate + nicotinate + ATP + H2O = nicotinate beta-D-ribonucleotide + ADP + phosphate + diphosphate [RHEA:36163]

Sub-pathway: deamido-NAD(+) from nicotinate D-ribonucleotide
Step 1 of 1: nicotinate-nucleotide adenylyltransferase (EC 2.7.7.18). Genes: nadD (KEBURONENSIS_01427, A0A238HFQ1)
  nicotinate beta-D-ribonucleotide + ATP + H(+) = deamido-NAD(+) + diphosphate [RHEA:22860]

Sub-pathway: NAD(+) from deamido-NAD(+) (ammonia route)
Step 1 of 1: NAD(+) synthase (EC 6.3.1.5). Genes: nadE (KEBURONENSIS_00937, A0A238HDZ2)
  deamido-NAD(+) + NH4(+) + ATP = AMP + diphosphate + NAD(+) + H(+) [RHEA:21188]

Pathway: NAD(+) biosynthesis (cofactor biosynthesis) in Kingella negevensis.
